A KEGG organism pathway
Organism: Liolophura japonica (common chiton) (Eukaryotes > Animals > other Protostomes > Mollusks)
The steps and any description are KEGG's general ones. This genome's genes are matched to them by orthology.
Only part of this genome's gene assignments is listed here.

## Interactions and regulation (reference wiring, genes placed by orthology)
Key: -> activation, -| inhibition, => induced expression, =| repressed expression, --- binding, -+- dissociation, ..> indirect effect, -/- lost interaction, ... state change.
Acetylcholine -> 135466963 [CHRM3]
L-Adrenaline/L-Noradrenaline -> 135466219 [ADRA1D]
Dopamine -> 135468182 [DRD1] group (135468182 [DRD1], 135467891 [DRD2], 135475064 [DRD3], 135468549 [DRD1N])
135467687 [AVP] -> 135464412 [AVPR1A]/135464431 [AVPR1A]/135461997 [AVPR1B]
Calcitonin -> 135477763 [CALCR]/135477786 [CALCR]
135463335 [LYPD6] -> 135472165 [CHRNA3]/135470991 [CHRNA6]/135466923 [CHRNB3]
N-Acetylaspartylglutamate -> 135462196 [GRIN1]/135477134 [GRIN2B]/135470788 [GRIN3A]
4-Aminobutanoate -> 135472209 [GABRB]
Acetylcholine -> 135472165 [CHRNA3]/135470991 [CHRNA6]/135466923 [CHRNB3]
Serotonin -> 135465451 [HTR1] group (135465451 [HTR1], 135467388 [HTR1], 135477475 [HTR1], 135477576 [HTR1], 135480819 [HTR1], 135479130 [HTR2], 135475032 [HTR6], 135466428 [HTR7])
Histamine -> 135480495 [HRH1]/135465985 [HRH3]
ATP/UTP/ADP -> 135476198 [P2RX4]
L-Glutamate -> 135474114 [GRIA1] group (135474114 [GRIA1], 135473491 [GRIA3], 135468773 [GRIA4], 135468782 [GRIK1], 135462196 [GRIN1], 135477134 [GRIN2B], 135470788 [GRIN3A])
L-Aspartate -> 135474114 [GRIA1] group
L-Cysteate -> 135474114 [GRIA1] group
L-Homocysteic acid -> 135474114 [GRIA1] group
135468972 [GPHA2] -> 135467109 [TSHR]
Melatonin -> 135467521 [MTNR1A]/135480891 [MTNR1A]
1-Acyl-sn-glycerol 3-phosphate -> 135472516 [LPAR3]
Glycine -> 135473504 [GLRA3]
beta-Alanine -> 135473504 [GLRA3]
Taurine -> 135473504 [GLRA3]
Prostaglandin E2 -> 135469860 [PTGER4]/135469871 [PTGER4]/135471357 [PTGER4]
Porphyrin -> 135480408 [TSPO]
L-Glutamate/L-Aspartate/L-Cysteate -> 135482369 [GRM1]/135471309 [GRM8]
Triiodothyronine/Thyroxine -> 135464388 [THRA]
Adenosine -> 135467125 [ADORA2A]/135479330 [ADORA2A]
Leukotriene C4/Leukotriene D4/Leukotriene E4 -> 135473657 [CYSLTR2]
4-Aminobutanoate -> 135462997 [GABBR]
Progesterone -> 135472565 [PGRMC1_2]
Progesterone -> 135472565 [PGRMC1_2]

## Genes
135466963: muscarinic acetylcholine receptor M3 [K04131]
135466219: adrenergic receptor alpha-1D [K04137]
135468182: dopamine receptor D1 [K04144]
135467891: dopamine receptor D2 [K04145]
135475064: D(3) dopamine receptor-like [K04146]
135468549: dopamine receptor D1-like [K04148]
135480495: probable G-protein coupled receptor No18 [K04149]
135465985: 5-hydroxytryptamine receptor 1A-alpha-like [K04151]
135465451: D(2) dopamine receptor-like [K04153]
135467388: 5-hydroxytryptamine receptor 1A-like [K04153]
135477475: 5-hydroxytryptamine receptor-like [K04153]
135477576: 5-hydroxytryptamine receptor 1D-like [K04153]
135480819: 5-hydroxytryptamine receptor-like [K04153]
135479130: 5-hydroxytryptamine receptor 2 [K04157]
135475032: 5-hydroxytryptamine receptor 6 [K04162]
135466428: 5-hydroxytryptamine receptor 7 [K04163]
135473741: cholecystokinin receptor-like isoform X1 [K04194]
135472999: endothelin receptor type A [K04197]
135467284: neuropeptide Y receptor type 1 [K04204]
135465960: neuropeptide Y receptor type 5 [K04207]
135475714: pyroglutamylated RF-amide peptide receptor-like [K04210]
135473954: somatostatin receptor 2 [K04218]
135469261: somatostatin receptor 4 [K04220]
135482353: tachykinin receptor 2 [K04223]
135481823: QRFP-like peptide receptor [K04224]
135464412: cephalotocin receptor 1-like [K04226]
135464431: cephalotocin receptor 2-like [K04226]
135461997: arginine vasopressin receptor 1B [K04227]
135476610: apelin receptor A-like [K04238]
135470863: LOW QUALITY PROTEIN: orexin receptor type 2-like [K04239]
135475630: orexin receptor type 2-like [K04239]
135476632: orexin receptor type 2-like [K04239]
135467109: thyrotropin receptor [K04249]
135469860: prostaglandin E2 receptor EP4 subtype-like [K04261]
135469871: prostaglandin E2 receptor EP4 subtype-like [K04261]
135471357: prostaglandin E2 receptor EP4 subtype-like [K04261]
135467125: adenosine receptor A1-like [K04266]
135479330: beta-4C adrenergic receptor-like [K04266]
135472489: adipokinetic hormone/corazonin-related peptide receptor variant I-like [K04280]
135473352: gonadotropin-releasing hormone receptor-like [K04280]
135475734: pyroglutamylated RF-amide peptide receptor-like [K04280]
135465696: thyrotropin-releasing hormone receptor [K04282]
135477146: growth hormone secretagogue receptor [K04284]
135467521: melatonin receptor type 1C-like [K04285]
135480891: melatonin receptor type 1A-like [K04285]
135472516: lysophosphatidic acid receptor 3 [K04294]
135468958: prolactin releasing hormone receptor [K04314]
135473657: cysteinyl leukotriene receptor 2 [K04323]
135477763: calcitonin gene-related peptide type 1 receptor-like [K04576]
135477786: calcitonin gene-related peptide type 1 receptor-like [K04576]
135478103: corticotropin releasing hormone receptor 1 [K04578]
135478091: LOW QUALITY PROTEIN: secretin receptor-like [K04585]
135482369: metabotropic glutamate receptor 1 [K04603]
135471309: metabotropic glutamate receptor 8 [K04610]
135462997: gamma-aminobutyric acid type B receptor subunit 1-like [K04615]
135472165: nicotinic acetylcholine receptor alpha-3 [K04805]
135470991: acetylcholine receptor subunit alpha-1-B-like [K04808]
135466923: nicotinic acetylcholine receptor beta-3 [K04814]
135472209: gamma-aminobutyric acid receptor subunit beta [K05181]
135473504: glycine receptor subunit alpha-2-like [K05195]
135474114: glutamate receptor 1 [K05197]
135473491: glutamate receptor 3 [K05199]
135468773: glutamate receptor 4 [K05200]
135468782: glutamate receptor, ionotropic kainate 1 [K05201]
135462196: glutamate receptor ionotropic, NMDA 1 [K05208]
135477134: glutamate receptor ionotropic, NMDA 2B [K05210]
135470788: glutamate receptor ionotropic, NMDA 3A [K05213]
135476198: P2X purinoceptor 4 [K05218]
135467687: arginine vasopressin [K05242]
135464388: thyroid hormone receptor alpha [K05547]
135480408: translocator protein-like [K05770]
135470672: galanin receptor type 1-like [K08374]
135472565: membrane-associated progesterone receptor component 1-like [K17278]
135463335: Ly-6/uPAR domain-containing protein 6 [K25367]
135468972: glycoprotein hormone alpha-2 [K25483]
135467690: opioid growth factor receptor [K27951]

This pathway is Neuroactive ligand-receptor interaction - Liolophura japonica (common chiton).
KEGG pathway ljp04080
Class: Environmental Information Processing > Signaling molecules and interaction
